Target: HS3ST4
Organism: Homo sapiens
Evidence: text mining, prediction, high-throughput screens or automatic expansion of pathway diagrams; not curated as such by hand
Identifier: Q9Y661
Protein name: Heparan sulfate glucosamine 3-O-sulfotransferase 4

Text-mined or predicted regulation:
Transcription factors without a cited paper, each regulates transcription of HS3ST4: CEBPA, CTCF, EGR1, ESR1, FOS, FOXA1, FOXP1, HNF4A, MITF, PRDM14, RUNX1, STAT1, TFAP2C, TP53 [PAZAR, DoRothEA confidence D]; CLOCK, LEF1, POU4F2, SOX11 [ReMap, DoRothEA confidence D]; EP300 [ENCODE-distal]

Intercellular roles and location: extracellular, intracellular, transmembrane